Pathway: Mycolic acid biosynthesis - Pleionea litopenaei
KEGG pathway plei00074
Organism: Pleionea litopenaei (Prokaryotes > Bacteria > other Gammaproteobacteria > Pleionea)
Genes are placed on KEGG's reference pathway by orthology. The organism may not use every step.
Class: Metabolism > Lipid metabolism

Mycolic acids are alpha-alkyl, beta-hydroxy long-chain fatty acids, which are essential components of the cell walls of mycobacteria and related bacteria such as Nocardia and Rhodococcus. The structures of mycolic acids are composed of a meromycolic chain and an alpha-branch. Functional groups and carbon chain lengths vary depending on the genus, species and strain levels of bacteria. Corynebacteria also synthesize mycolic acids, called corynomycolic acids, which are shorter and less modified than mycobacterial mycolic acids. In mycobacteria, the biosynthetic pathway starts with de novo synthesis and elongation of fatty acids by FAS I and FAS II, respectively. FAS II products undergo further elongation, desaturation and modification to produce meromycolic acids, while carboxylation of very-long-chain acyl-CoA further elongated by FAS I yields carboxyacyl-CoA (alpha-branch). Mycolic beta-ketoester formed by condensation of the activated meromycolic chain and the carboxylated acyl chain, upon reduction, leads to the mature mycolate, TMM (trehalose monomycolate). Mycolyltransferase (Ag85) then catalyzes the transfer of a mycolate from TMM to the cell wall arabinogalactan and to other TMMs to form mAGP and TDM (trehalose dimycolate), respectively.

[Reactions]
- Malonyl-CoA + Acyl-carrier protein => Malonyl-[acyl-carrier protein]. Malonyl-CoA + Acyl-carrier protein <=> CoA + Malonyl-[acyl-carrier protein] (R01626, EC 2.3.1.39). Catalysed by [acyl-carrier-protein] S-malonyltransferase: fabD (Q9312_02055).
- Apo-[acyl-carrier protein] => Acyl-carrier protein. CoA + Apo-[acyl-carrier protein] <=> Adenosine 3',5'-bisphosphate + Acyl-carrier protein (R01625, EC 2.7.8.7). Catalysed by holo-[acyl-carrier protein] synthase: acpS (Q9312_06620).

[Other genes on the map]
- acpP (Q9312_02065): acyl carrier protein [K02078]

[Compounds on the reference map, across all species]
Acetyl-CoA; D-Glucose; Malonyl-CoA; Acyl-carrier protein; alpha,alpha-Trehalose; Malonyl-[acyl-carrier protein]; Long-chain acyl-CoA; Apo-[acyl-carrier protein]; Long-chain acyl-[acyl-carrier protein]; Very-long-chain acyl-CoA; Glucose monomycolate; Very-long-chain alpha-carboxyacyl-CoA; Long-chain 3-oxoacyl-[acyl-carrier protein]; Long-chain (3R)-3-hydroxyacyl-[acyl-carrier protein]; Long-chain trans-2-enoyl-[acyl-carrier protein]; Very-long-chain acyl-[acyl-carrier protein]; Very-long-chain 3-oxoacyl-[acyl-carrier protein]; Very-long-chain (3R)-3-hydroxyacyl-[acyl-carrier protein]; Very-long-chain trans-2-enoyl-[acyl-carrier protein]; Ultra-long-chain mono-unsaturated acyl-[acyl-carrier protein]; Ultra-long-chain mono-unsaturated 3-oxo-fatty acyl-[acyl-carrier protein]; Ultra-long-chain mono-unsaturated (3R)-3-hydroxyacyl-[acyl-carrier protein]; Ultra-long-chain mono-unsaturated trans-2-enoyl-[acyl-carrier protein]; Ultra-long-chain di-unsaturated acyl-[acyl-carrier protein]; Ultra-long-chain di-unsaturated 3-oxo-fatty acyl-[acyl-carrier protein]; Ultra-long-chain di-unsaturated (3R)-3-hydroxyacyl-[acyl-carrier protein]; Ultra-long-chain di-unsaturated trans-2-enoyl-[acyl-carrier protein]; Meromycolic acid; Meromycoloyl-[acp Pks13]; Trehalose mycolic-beta-ketoester; Trehalose monomycolate; Trehalose dimycolate; Mycolic acid; mAGP

[Related pathways]
- Fatty acid biosynthesis; Starch and sucrose metabolism
